Purine salvage in Azospira oryzae PS

Genome GCF_000236665.1 (Betaproteobacteria); 3 of 5 orthologous groups present.

- XapA, Purine nucleoside phosphorylase (COG0005; EC 2.4.2.1): DSUI_RS13205 (WP_014237729.1, 250 aa)
  (1) a purine D-ribonucleoside + phosphate = a purine nucleobase + alpha-D-ribose 1-phosphate. (2) a purine 2'-deoxy-D-ribonucleoside + phosphate = a purine nucleobase + 2-deoxy-alpha-D-ribose 1-phosphate
- Apt, Adenine/guanine phosphoribosyltransferases (COG0503; EC 2.4.2.7): DSUI_RS13245 (WP_014237737.1, 175 aa)
  AMP + diphosphate = 5-phospho-alpha-D-ribose 1-diphosphate + adenine
- HptA, Hypoxanthine-guanine phosphoribosyltransferase (COG0634; EC 2.4.2.8): DSUI_RS13210 (WP_014237730.1, 182 aa)
  IMP + diphosphate = hypoxanthine + 5-phospho-alpha-D-ribose 1-diphosphate
Not found in this genome: DeoD (COG0813), Hpt1 (COG2236)
